Lipoprotein biosynthesis (signal peptide cleavage) in Streptomyces xinghaiensis

Class: Protein modification. Proteins placed by automatic annotation (unreviewed entries).

Other members. Genes: lspA (SFRA_003135, A0A3R7HN80)
